Pyridoxal 5'-phosphate salvage in Nocardioides zhouii

Class: Cofactor metabolism. Proteins placed by automatic annotation (unreviewed entries).

Sub-pathway: pyridoxal 5'-phosphate from pyridoxine 5'-phosphate
Step 1 of 1: pyridoxal 5'-phosphate synthase (EC 1.4.3.5). Genes: pdxH (EUA94_17195, A0A4Q2SLD4)
  pyridoxine 5'-phosphate + O2 = pyridoxal 5'-phosphate + H2O2 [RHEA:15149]
  pyridoxamine 5'-phosphate + O2 + H2O = pyridoxal 5'-phosphate + H2O2 + NH4(+) [RHEA:15817]
